Organism: Cucumis sativus
Source: MapMan bin assignment (MapMan store resource 536)

Subgroup 1 (1):
csav3_2g024650

Subgroup 2 (8):
csav3_3g008320, csav3_3g036240, csav3_4g028490, csav3_4g029670, csav3_5g023290, csav3_5g024510, csav3_5g036790, csav3_6g037410

Complex (13):
csav3_1g013510, csav3_2g007130, csav3_2g014550, csav3_2g026110, csav3_3g011890, csav3_3g019360, csav3_3g028150, csav3_3g039760, csav3_4g009340, csav3_4g032150, csav3_6g003890, csav3_7g023410, csav3_7g030920

Subgroup 4 (1):
csav3_6g041660

Subgroup 5 (4):
csav3_6g035900, csav3_6g007210, csav3_5g033530, csav3_4g029250

MapMan bin: Multi-process regulation > phosphatidylinositol and inositol phosphate system > biosynthesis > phosphatidylinositol kinase activities
Identifier: 27.6.1.4
Parent bin: Multi-process regulation > phosphatidylinositol and inositol phosphate system > biosynthesis
Child terms with annotated genes: Multi-process regulation > phosphatidylinositol and inositol phosphate system > biosynthesis > phosphatidylinositol kinase activities > phosphatidylinositol 3-kinase (VPS34) (1); Multi-process regulation > phosphatidylinositol and inositol phosphate system > biosynthesis > phosphatidylinositol kinase activities > phosphatidylinositol 4-phosphate 5-kinase (PIP5K) (8); Multi-process regulation > phosphatidylinositol and inositol phosphate system > biosynthesis > phosphatidylinositol kinase activities > phosphatidylinositol 4-kinase complex (13); Multi-process regulation > phosphatidylinositol and inositol phosphate system > biosynthesis > phosphatidylinositol kinase activities > phosphatidylinositol 4-kinase (PI4K-beta) (1); Multi-process regulation > phosphatidylinositol and inositol phosphate system > biosynthesis > phosphatidylinositol kinase activities > phosphatidylinositol 4-kinase (PI4K-gamma) (4)
